# Solute transport > primary active transport > ABC superfamily > ABC1 family > subfamily ABCB transporter

Organism: Arabidopsis thaliana
Source: MapMan bin assignment (MapMan store resource 532)

Genes assigned to this bin (28):
ABCB7 ABCB14 PGP10 ABCB22 ABCB20 ABCB2 ABCB25 ABCB19 ABCB24 ABCB18 ABCB9 ABCB28 ABCB13 ABCB11 ABCB29 ABCB15 ABCB16 ABCB4 ABCB17 ABCB3 ABCB21 ABCB23 ABCB26 ABCB1 ABCB5
ABCB6 ABCB27 ABCB12

Identifier: 24.1.3.1.1
Parent bin: Solute transport > primary active transport > ABC superfamily > ABC1 family
